Organism: Penicilliopsis zonata CBS 506.65. Proteins placed by automatic annotation (unreviewed entries).

Other members. Genes: ASPZODRAFT_17864 (A0A1L9SCT6), ASPZODRAFT_15924 (A0A1L9SJL9)

Pathway: protein neddylation (protein modification) in Penicilliopsis zonata CBS 506.65.
